DTTP biosynthesis in Candidatus Rhodoluna planktonica

Class: Pyrimidine metabolism. Proteins placed by automatic annotation (unreviewed entries).

Member: thymidylate synthase (FAD) (EC 2.1.1.148). Genes: thyX (A4Z71_04550, A0A1D9DZK2)
  dUMP + (6R)-5,10-methylene-5,6,7,8-tetrahydrofolate + NADPH + H(+) = dTMP + (6S)-5,6,7,8-tetrahydrofolate + NADP(+) [RHEA:29043]
